# Protein biosynthesis > ribosome biogenesis > rRNA biosynthesis > rRNA processing factor (APUM23)

Organism: Cucumis sativus
Source: MapMan bin assignment (MapMan store resource 536)

Genes assigned to this bin (1):
- csav3_7g033920

Identifier: 17.1.1.3
Parent bin: Protein biosynthesis > ribosome biogenesis > rRNA biosynthesis
